Organism: Acidaminobacter hydrogenoformans DSM 2784. Proteins placed by automatic annotation (unreviewed entries).

Sub-pathway: L-homoserine from L-aspartate
Step 1 of 3: aspartate kinase (EC 2.7.2.4). Genes: SAMN03080599_00428 (A0A1G5RU32), SAMN03080599_02962 (A0A1G5S5X0), SAMN03080599_03264 (A0A1G5S7Y8)
  L-aspartate + ATP = 4-phospho-L-aspartate + ADP [RHEA:23776]
Step 2 of 3: aspartate-semialdehyde dehydrogenase (EC 1.2.1.11). Genes: asd (SAMN03080599_00802, A0A1G5RUL3)
  L-aspartate 4-semialdehyde + phosphate + NADP(+) = 4-phospho-L-aspartate + NADPH + H(+) [RHEA:24284]
Step 3 of 3: homoserine dehydrogenase (EC 1.1.1.3). Genes: SAMN03080599_03267 (A0A1G5S6S2), SAMN03080599_03371 (A0A1G5S6V3)
  L-homoserine + NADP(+) = L-aspartate 4-semialdehyde + NADPH + H(+) [RHEA:15761]

Sub-pathway: L-methionine from L-homocysteine (MetH route)
Step 1 of 1: methionine synthase (EC 2.1.1.13). Genes: SAMN03080599_02835 (A0A1G5S7F5)
  (6S)-5-methyl-5,6,7,8-tetrahydrofolate + L-homocysteine = (6S)-5,6,7,8-tetrahydrofolate + L-methionine [RHEA:11172]

Sub-pathway: O-acetyl-L-homoserine from L-homoserine
Step 1 of 1: homoserine O-acetyltransferase (EC 2.3.1.31). Genes: metAA (SAMN03080599_00918, A0A1G5RVH9)
  L-homoserine + acetyl-CoA = O-acetyl-L-homoserine + CoA [RHEA:13701]

Pathway: L-methionine biosynthesis via de novo pathway (amino-acid biosynthesis) in Acidaminobacter hydrogenoformans DSM 2784.
